Organism: Olleya namhaensis. Proteins placed by automatic annotation (unreviewed entries).

Sub-pathway: 2-hydroxy-3-oxobutyl phosphate from D-ribulose 5-phosphate
Step 1 of 1: 3,4-dihydroxy-2-butanone-4-phosphate synthase (EC 4.1.99.12). Genes: ribB (SAMN05443431_10671, A0A1I3QCW0)
  D-ribulose 5-phosphate = (2S)-2-hydroxy-3-oxobutyl phosphate + formate + H(+) [RHEA:18457]

Sub-pathway: 5-amino-6-(D-ribitylamino)uracil from GTP
Step 2 of 4: diaminohydroxyphosphoribosylaminopyrimidine deaminase (EC 3.5.4.26); 5-amino-6-(5-phosphoribosylamino)uracil reductase (EC 1.1.1.193). Genes: SAMN05443431_106206 (A0A1I3QMG3)
  2,5-diamino-6-hydroxy-4-(5-phosphoribosylamino)-pyrimidine + H2O + H(+) = 5-amino-6-(5-phospho-D-ribosylamino)uracil + NH4(+) [RHEA:21868]
  5-amino-6-(5-phospho-D-ribitylamino)uracil + NADP(+) = 5-amino-6-(5-phospho-D-ribosylamino)uracil + NADPH + H(+) [RHEA:17845]

Sub-pathway: riboflavin from 2-hydroxy-3-oxobutyl phosphate and 5-amino-6-(D-ribitylamino)uracil
Step 1 of 2: 6,7-dimethyl-8-ribityllumazine synthase (EC 2.5.1.78). Genes: ribH (SAMN05443431_105192, A0A1I3PPE9)
  (2S)-2-hydroxy-3-oxobutyl phosphate + 5-amino-6-(D-ribitylamino)uracil = 6,7-dimethyl-8-(1-D-ribityl)lumazine + phosphate + 2 H2O + H(+) [RHEA:26152]

Pathway: riboflavin biosynthesis (cofactor biosynthesis) in Olleya namhaensis.
